A KEGG organism pathway
Organism: Streptomyces hundungensis (Prokaryotes > Bacteria > Actinomycetota > Streptomyces)
Projected from a reference pathway through KEGG orthologs, so not all of it need apply to this organism.

## Genes
* DWB77_04479: 5-formyltetrahydrofolate cyclo-ligase [K01934; EC 6.3.3.2]
* folA (DWB77_06852): Dihydrofolate reductase [K00287; EC 1.5.1.3]
* glyA_1 (DWB77_01201): Serine hydroxymethyltransferase [K00600; EC 2.1.2.1]
* glyA2 (DWB77_02429): Serine hydroxymethyltransferase 2 [K00600; EC 2.1.2.1]
* glyA_2 (DWB77_02559): Serine hydroxymethyltransferase [K00600; EC 2.1.2.1]
* glyA_3 (DWB77_03072): Serine hydroxymethyltransferase [K00600; EC 2.1.2.1]
* thyA (DWB77_06851): Thymidylate synthase ThyA [K00560; EC 2.1.1.45]
* mmuM (DWB77_01878): Homocysteine S-methyltransferase [K00547; EC 2.1.1.10]
* metH (DWB77_06096): Methionine synthase [K00548; EC 2.1.1.13]

Name of this pathway: Folate transport and metabolism - Streptomyces hundungensis
KEGG pathway shun04981
Class: Organismal Systems > Digestive system
